Pathway: Toluene degradation - Pseudomonas lundensis
KEGG pathway plq00623
Organism: Pseudomonas lundensis (Prokaryotes > Bacteria > other Gammaproteobacteria > Pseudomonas)
Genes are placed on KEGG's reference pathway by orthology. The organism may not use every step.
Class: Metabolism > Xenobiotics biodegradation and metabolism

Reactions
  4-Methylcatechol => 3-Methyl-cis,cis-hexadienedioate. 4-Methylcatechol + Oxygen <=> 3-Methyl-cis,cis-hexadienedioate (R05299, EC 1.13.11.1). Catalysed by catechol 1,2-dioxygenase: AA042_19065.
  3-Methyl-cis,cis-hexadienedioate => 4-Methylmuconolactone. 4-Methylmuconolactone <=> 3-Methyl-cis,cis-hexadienedioate (R05300, EC 5.5.1.1). Catalysed by muconate cycloisomerase: AA042_19055.
  3-Methyl-cis,cis-hexadienedioate <=> 3-Methylmuconolactone (R09229, EC 5.5.1.1). Catalysed by muconate cycloisomerase: AA042_19055.
